Organism: Saccharum spontaneum
Source: MapMan bin assignment (PLAZA 5.0)

Genes assigned to this bin (12):
Sspon.01G0049540-1B, Sspon.01G0049540-1P, Sspon.01G0049540-2D, Sspon.02G0004110-1A, Sspon.02G0004110-1P, Sspon.02G0004110-2B, Sspon.02G0004110-3C, Sspon.02G0026030-1A, Sspon.02G0026030-1T, Sspon.02G0026030-2B, Sspon.02G0026030-3C, Sspon.02G0026030-4D

MapMan bin: Protein biosynthesis > translation elongation > eEF5 poly-P/G elongation factor activity > poly-P/G elongation factor (eEF5/eIF5A)
Identifier: 17.5.3.1
Parent bin: Protein biosynthesis > translation elongation > eEF5 poly-P/G elongation factor activity
